MapMan bin: Phytohormone action > gibberellin > biosynthesis > ent-kaurene oxidase
Species: Secale cereale
Database: MapMan bin assignment (PLAZA 5.0)
Identifier: 11.6.1.3
Parent bin: Phytohormone action > gibberellin > biosynthesis

Genes assigned to this bin (3):
- GWHGASIY018566
- GWHGASIY022878
- GWHGASIY022880
